IMP biosynthesis via de novo pathway in Bifidobacterium thermophilum RBL67

Class: Purine metabolism. Proteins placed by automatic annotation (unreviewed entries).

Sub-pathway: IMP from 5-formamido-1-(5-phospho-D-ribosyl)imidazole-4-carboxamide
Step 1 of 1: IMP cyclohydrolase (EC 3.5.4.10); phosphoribosylaminoimidazolecarboxamide formyltransferase (EC 2.1.2.3). Genes: purH (D805_1047, M4RGK3)
  IMP + H2O = 5-formamido-1-(5-phospho-D-ribosyl)imidazole-4-carboxamide [RHEA:18445]
  (6R)-10-formyltetrahydrofolate + 5-amino-1-(5-phospho-beta-D-ribosyl)imidazole-4-carboxamide = 5-formamido-1-(5-phospho-D-ribosyl)imidazole-4-carboxamide + (6S)-5,6,7,8-tetrahydrofolate [RHEA:22192]

Sub-pathway: N(1)-(5-phospho-D-ribosyl)glycinamide from 5-phospho-alpha-D-ribose 1-diphosphate
Step 1 of 2: amidophosphoribosyltransferase (EC 2.4.2.14). Genes: purF (D805_1202, M4RH28)
  5-phospho-beta-D-ribosylamine + L-glutamate + diphosphate = 5-phospho-alpha-D-ribose 1-diphosphate + L-glutamine + H2O [RHEA:14905]
Step 2 of 2: phosphoribosylamine--glycine ligase (EC 6.3.4.13). Genes: purD (D805_1204, M4RD97)
  5-phospho-beta-D-ribosylamine + glycine + ATP = N(1)-(5-phospho-beta-D-ribosyl)glycinamide + ADP + phosphate + H(+) [RHEA:17453]

Sub-pathway: N(2)-formyl-N(1)-(5-phospho-D-ribosyl)glycinamide from N(1)-(5-phospho-D-ribosyl)glycinamide (formate route)
Step 1 of 1: phosphoribosylglycinamide formyltransferase 2 (EC 6.3.1.21). Genes: purT (D805_1187, M4RH05)
  N(1)-(5-phospho-beta-D-ribosyl)glycinamide + formate + ATP = N(2)-formyl-N(1)-(5-phospho-beta-D-ribosyl)glycinamide + ADP + phosphate + H(+) [RHEA:24829]

Sub-pathway: 5-amino-1-(5-phospho-D-ribosyl)imidazole from N(2)-formyl-N(1)-(5-phospho-D-ribosyl)glycinamide
Step 2 of 2: phosphoribosylformylglycinamidine cyclo-ligase (EC 6.3.3.1). Genes: purM (D805_1203, M4RDC8)
  2-formamido-N(1)-(5-O-phospho-beta-D-ribosyl)acetamidine + ATP = 5-amino-1-(5-phospho-beta-D-ribosyl)imidazole + ADP + phosphate + H(+) [RHEA:23032]

Sub-pathway: 5-amino-1-(5-phospho-D-ribosyl)imidazole-4-carboxylate from 5-amino-1-(5-phospho-D-ribosyl)imidazole (N5-CAIR route)
Step 1 of 2: 5-(carboxyamino)imidazole ribonucleotide synthase (EC 6.3.4.18). Genes: purK (D805_1211, M4RFZ9)
  5-amino-1-(5-phospho-beta-D-ribosyl)imidazole + hydrogencarbonate + ATP = 5-carboxyamino-1-(5-phospho-D-ribosyl)imidazole + ADP + phosphate + 2 H(+) [RHEA:19317]
Step 2 of 2: 5-(carboxyamino)imidazole ribonucleotide mutase (EC 5.4.99.18). Genes: purE (D805_1212, M4RH36)
  5-carboxyamino-1-(5-phospho-D-ribosyl)imidazole + H(+) = 5-amino-1-(5-phospho-D-ribosyl)imidazole-4-carboxylate [RHEA:13193]

Sub-pathway: 5-amino-1-(5-phospho-D-ribosyl)imidazole-4-carboxamide from 5-amino-1-(5-phospho-D-ribosyl)imidazole-4-carboxylate
Step 1 of 2: phosphoribosylaminoimidazolesuccinocarboxamide synthase (EC 6.3.2.6). Genes: purC (D805_1188, M4RDB3)
  5-amino-1-(5-phospho-D-ribosyl)imidazole-4-carboxylate + L-aspartate + ATP = (2S)-2-[5-amino-1-(5-phospho-beta-D-ribosyl)imidazole-4-carboxamido]succinate + ADP + phosphate + 2 H(+) [RHEA:22628]
